Protein glycosylation in Actinomyces johnsonii F0542

Class: Protein modification. Proteins placed by automatic annotation (unreviewed entries).

Other members. Genes: HMPREF1979_01933 (U1RXH7)
